A KEGG organism pathway
Organism: Rhodococcus jostii (Prokaryotes > Bacteria > Actinomycetota > Rhodococcus)
The steps and any description are KEGG's general ones. This genome's genes are matched to them by orthology.

## Interactions and regulation (reference wiring, genes placed by orthology)
  Key: -> activation, -| inhibition, => induced expression, =| repressed expression, --- binding, -+- dissociation, ..> indirect effect, -/- lost interaction, ... state change.
  Orthophosphate is linked to senX3 (relation type not given)
  senX3 -> regX3 (phosphorylation)
  regX3 => pstS; senX3
  Potassium cation -> kdpD/RHA1_ro08728 [kdpD]/RHA1_ro08729 [kdpD]
  kdpD/RHA1_ro08728 [kdpD]/RHA1_ro08729 [kdpD] -> kdpE (phosphorylation)
  kdpE => kdpA; kdpB; kdpC
  RHA1_ro05623 [mprB] -> RHA1_ro05622 [mprA] (phosphorylation)
  RHA1_ro05622 [mprA] => RHA1_ro05624 [pepD]
  CO is linked to RHA1_ro00049 [devS]/RHA1_ro02255 [devS] (relation type not given)
  RHA1_ro00049 [devS]/RHA1_ro02255 [devS] -> RHA1_ro00048 [devR]/RHA1_ro02256 [devR] (phosphorylation)
  Nitric oxide is linked to RHA1_ro00049 [devS]/RHA1_ro02255 [devS] (relation type not given)
  Oxygen is linked to RHA1_ro05000 [prrB] (relation type not given)
  RHA1_ro05000 [prrB] -> RHA1_ro05001 [prrA]/RHA1_ro00068 [prrA] (phosphorylation)
  mtrB -> mtrA (phosphorylation)
  mtrA => dnaA
  glnD -> glnB

## Genes
  RHA1_ro05554: probable alkaline phosphatase [K01113; EC 3.1.3.1]
  senX3 (RHA1_ro02069): sensor kinase, two-component system [K07768; EC 2.7.13.3]
  regX3 (RHA1_ro02068): response regulator, two-component system [K07776]
  pstS (RHA1_ro04862): ABC phosphate transporter, substrate-binding component [K02040]
  RHA1_ro05979: possible serine protease, C-terminal [K04771; EC 3.4.21.107]
  RHA1_ro08728: probable sensor histidine kinase KdpD [K07646; EC 2.7.13.3]
  RHA1_ro08729: probable sensory histidine kinase KdpD [K07646; EC 2.7.13.3]
  kdpD (RHA1_ro01229): histidine sensor kinase, two-component system [K07646; EC 2.7.13.3]
  kdpE (RHA1_ro01228): response regulator, two-component system [K07667]
  kdpA (RHA1_ro01232): potassium-transporting ATPase A chain [K01546]
  kdpB (RHA1_ro01231): potassium-transporting ATPase B chain [K01547; EC 7.2.2.6]
  kdpC (RHA1_ro01230): potassium-transporting ATPase [K01548]
  RHA1_ro06625: conserved hypothetical protein [K07793]
  RHA1_ro05242: conserved hypothetical protein [K07793]
  RHA1_ro06624: possible integral membrane protein [K07794]
  RHA1_ro06623: conserved hypothetical protein [K07795]
  RHA1_ro07190: possible cytochrome oxidase assembly protein [K02259; EC 1.17.99.9]
  RHA1_ro05623: sensor kinase, two-component system [K07653; EC 2.7.13.3]
  RHA1_ro05622: response regulator (protein-glutamate methylesterase) [K07669]
  RHA1_ro05624: possible serine protease, C-terminal [K08372; EC 3.4.21.-]
  mtrB (RHA1_ro06325): sensor histidine kinase [K07654; EC 2.7.13.3]
  mtrA (RHA1_ro06324): response regulator, two-component system [K07670]
  dnaA (RHA1_ro03666): DNA-directed DNA replication initiator protein [K02313]
  RHA1_ro05000: sensor kinase, two-component system [K07655; EC 2.7.13.3]
  RHA1_ro05001: response regulator, two-component system [K07671]
  RHA1_ro00068: response regulator, two-component system [K07671]
  RHA1_ro07271: ABC metal ion transporter, substrate-binding protein [K11601]
  RHA1_ro07270: ABC metal transporter, ATP-binding component [K11603; EC 7.2.2.5]
  RHA1_ro07269: possible ABC Mn(2+)/Zn(2+) transporter, permease component [K11602]
  RHA1_ro00775: citrate lyase [K01644; EC 4.1.3.34]
  RHA1_ro00306: citrate (pro-3S)-lyase beta subunit [K01644; EC 4.1.3.34]
  RHA1_ro05986: citrate (pro-3S)-lyase beta subunit [K01644; EC 4.1.3.34]
  RHA1_ro06584: probable citryl-CoA lyase beta subunit [K01644; EC 4.1.3.34]
  RHA1_ro00185: citrate lyase [K01644; EC 4.1.3.34]
  RHA1_ro02943: citrate lyase beta subunit [K01644; EC 4.1.3.34]
  RHA1_ro00662: citrate (pro-3S)-lyase [K01644; EC 4.1.3.34]
  RHA1_ro06099: citrate (pro-3S)-lyase [K01644; EC 4.1.3.34]
  RHA1_ro02872: citrate (pro-3S)-lyase [K01644; EC 4.1.3.34]
  RHA1_ro00778: citrate (pro-3S)-lyase beta subunit [K01644; EC 4.1.3.34]
  RHA1_ro00492: malate dehydrogenase (oxaloacetate-decarboxylating) [K00027; EC 1.1.1.38]
  RHA1_ro08928: malate dehydrogenase (oxaloacetate decarboxylating) [K00027; EC 1.1.1.38]
  RHA1_ro11316: malate dehydrogenase (oxaloacetate-decarboxylating) [K00027; EC 1.1.1.38]
  RHA1_ro06000: malate dehydrogenase (oxaloacetate decarboxylating) [K00027; EC 1.1.1.38]
  RHA1_ro02571: malate dehydrogenase (oxaloacetate-decarboxylating) [K00027; EC 1.1.1.38]
  RHA1_ro05502: response regulator, two-component system [K07684]
  RHA1_ro00049: sensor kinase, two-component system [K07682; EC 2.7.13.3]
  RHA1_ro02255: sensor kinase, two-component system [K07682; EC 2.7.13.3]
  RHA1_ro00048: response regulator, two-component system [K07695]
  RHA1_ro02256: response regulator, two-component system [K07695]
  RHA1_ro04340: probable conjugal transfer protein [K02283; EC 7.4.2.8]
  RHA1_ro04341: conserved hypothetical protein [K12510]
  glnD (RHA1_ro06532): [protein-PII] uridylyltransferase [K00990; EC 2.7.7.59]
  glnB (RHA1_ro06531): nitrogen regulatory protein P-II [K04751]
  glnA1 (RHA1_ro01157): glutamate--ammonia ligase [K01915; EC 6.3.1.2]
  glnA4 (RHA1_ro05312): glutamate--ammonia ligase [K01915; EC 6.3.1.2]
  glnA3 (RHA1_ro02820): glutamate--ammonia ligase [K01915; EC 6.3.1.2]
  glnA2 (RHA1_ro01167): glutamate--ammonia ligase [K01915; EC 6.3.1.2]
  RHA1_ro01721: probable glutamine synthetase [K01915; EC 6.3.1.2]
  RHA1_ro02134: short-chain fatty acid transporter, MFS superfamily protein [K02106]
  RHA1_ro02734: probable acetyl-CoA C-acetyltransferase [K00626; EC 2.3.1.9]
  RHA1_ro04678: probable thiolase [K00626; EC 2.3.1.9]
  RHA1_ro04683: probable nonspecific lipid carrier protein [K00626; EC 2.3.1.9]
  RHA1_ro05200: probable thiolase [K00626; EC 2.3.1.9]
  RHA1_ro05257: probable acetyl-CoA C-acetyltransferase [K00626; EC 2.3.1.9]
  RHA1_ro01876: acetyl-CoA C-acetyltransferase [K00626; EC 2.3.1.9]
  RHA1_ro01455: acetyl-CoA C-acetyltransferase [K00626; EC 2.3.1.9]
  RHA1_ro01623: acetyl-CoA C-acetyltransferase [K00626; EC 2.3.1.9]
  RHA1_ro08871: acetyl-CoA C-acetyltransferase [K00626; EC 2.3.1.9]
  catF (RHA1_ro02517): acetyl-CoA C-acetyltransferase [K00626; EC 2.3.1.9]
  RHA1_ro03892: acetyl-CoA C-acetyltransferase [K00626; EC 2.3.1.9]
  RHA1_ro04204: acetyl-CoA C-acyltransferase [K00626; EC 2.3.1.9]
  RHA1_ro05686: conserved hypothetical protein [K00626; EC 2.3.1.9]
  RHA1_ro05815: probable thiolase [K00626; EC 2.3.1.9]
  RHA1_ro06115: probable acetyl-CoA C-acyltransferase [K00626; EC 2.3.1.9]
  RHA1_ro04599: probable acetyl-CoA C-acetyltransferase [K00626; EC 2.3.1.9]
  RHA1_ro03391: acetyl-CoA C-acetyltransferase [K00626; EC 2.3.1.9]
  RHA1_ro03022: acetyl-CoA C-acetyltransferase [K00626; EC 2.3.1.9]
  RHA1_ro03024: acetyl-CoA C-acetyltransferase [K00626; EC 2.3.1.9]
  RHA1_ro00399: conserved hypothetical protein [K00626; EC 2.3.1.9]
  pcaF (RHA1_ro01340): acetyl-CoA C-acyltransferase [K00626; EC 2.3.1.9]
  RHA1_ro03460: probable acetyl-CoA C-acetyltransferase [K00626; EC 2.3.1.9]
  RHA1_ro05841: probable beta-ketoadipyl CoA thiolase [K00626; EC 2.3.1.9]
  RHA1_ro04802: probable C4-dicarboxylate transport protein, DAACS family protein [K11103]
  dctA2 (RHA1_ro04822): C4-dicarboxylate transporter, DAACS family protein [K11103]
  dctA3 (RHA1_ro05677): C4-dicarboxylate transporter, DAACS family protein [K11103]
  dctA1 (RHA1_ro02579): C4-dicarboxylate transporter, DAACS family protein [K11103]
  RHA1_ro04603: Ni-Fe hydrogenase small subunit [K06282; EC 1.12.99.6]
  RHA1_ro04604: Ni-dependent hydrogenase large subunit [K06281; EC 1.12.99.6]
  RHA1_ro04321: transcriptional regulator [K10914]
  RHA1_ro06842: probable glutaminase [K01425; EC 3.5.1.2]
  RHA1_ro04847: cytochrome bd ubiquinol oxidase subunit I [K00425; EC 7.1.1.7]
  RHA1_ro04848: cytochrome bd ubiquinol oxidase subunit II [K00426; EC 7.1.1.7]
  RHA1_ro05454: protein-tyrosine-phosphatase [K25307; EC 3.1.3.48]
  RHA1_ro01186: protein-tyrosine-phosphatase [K25307; EC 3.1.3.48]
  RHA1_ro01524: protein-tyrosine-phosphatase [K25307; EC 3.1.3.48]

Name of this pathway: Two-component system - Rhodococcus jostii
KEGG pathway rha02020
Class: Environmental Information Processing > Signal transduction
